Organism: Spirodela polyrhiza
Source: MapMan bin assignment (PLAZA 5.0)

Genes assigned to this bin (1):
- Spipo7G0026700

MapMan bin: Secondary metabolism > terpenoids > carotenoid biosynthesis > xanthophylls > carotenoid hydroxylase activities > carotenoid hydroxylase
Identifier: 9.1.6.2.1.4
Parent bin: Secondary metabolism > terpenoids > carotenoid biosynthesis > xanthophylls > carotenoid hydroxylase activities
